Purine and Pyrimidine Biosynthesis in Humibacter albus DSM 18994
Subsystem of EMBL GEMs Humibacter albus DSM 18994, a genome-scale metabolic model of Humibacter albus DSM 18994. It holds 20 reactions and 22 genes.
The model file names no subsystems; reactions are grouped by the subsystem or pathway that their identifiers have in BiGG, VMH, KEGG or MetaCyc, so a group may be only a fragment of its pathway.

1. Adenylosuccinate synthase (ADSS), EC 6.3.4.4
   L-Aspartate + GTP + IMP => N6-(1,2-Dicarboxyethyl)-AMP + GDP + 2 H+ + Phosphate  (cytosol)
   Genes: WP_022901224.1

2. Adenylsuccinate lyase (ADSL1r), EC 4.3.2.2
   N6-(1,2-Dicarboxyethyl)-AMP <=> AMP + Fumarate  (cytosol)
   Genes: WP_022901397.1

3. Adenylosuccinate lyase (ADSL2r), EC 4.3.2.2
   (S)-2-[5-Amino-1-(5-phospho-D-ribosyl)imidazole-4-carboxamido]succinate <=> 5-Amino-1-(5-Phospho-D-ribosyl)imidazole-4-carboxamide + Fumarate  (cytosol)
   Genes: WP_022901397.1

4. Phosphoribosylaminoimidazolecarboxamide formyltransferase (AICART), EC 2.1.2.3
   10-Formyltetrahydrofolate + 5-Amino-1-(5-Phospho-D-ribosyl)imidazole-4-carboxamide <=> 5-Formamido-1-(5-phospho-D-ribosyl)imidazole-4-carboxamide + 5,6,7,8-Tetrahydrofolate  (cytosol)
   Genes: WP_022900845.1

5. IMP cyclohydrolase (IMPC), EC 3.5.4.10
   H2O + IMP <=> 5-Formamido-1-(5-phospho-D-ribosyl)imidazole-4-carboxamide  (cytosol)
   Genes: WP_022900845.1

6. Phosphoribosylglycinamide formyltransferase (GARFT), EC 2.1.2.2
   10-Formyltetrahydrofolate + N1-(5-Phospho-D-ribosyl)glycinamide <=> N2-Formyl-N1-(5-phospho-D-ribosyl)glycinamide + H+ + 5,6,7,8-Tetrahydrofolate  (cytosol)
   Genes: WP_022900846.1 or WP_022900957.1

7. Phosphoribosylformylglycinamidine synthase (PRFGS), EC 6.3.5.3
   ATP + N2-Formyl-N1-(5-phospho-D-ribosyl)glycinamide + L-Glutamine + H2O => ADP + 2-(Formamido)-N1-(5-phospho-D-ribosyl)acetamidine + L-Glutamate + H+ + Phosphate  (cytosol)
   Genes: WP_022901206.1 and WP_026940273.1

8. Phosphoribosylaminoimidazole synthase (PRAIS), EC 6.3.3.1
   ATP + 2-(Formamido)-N1-(5-phospho-D-ribosyl)acetamidine => ADP + 5-amino-1-(5-phospho-D-ribosyl)imidazole + 2 H+ + Phosphate  (cytosol)
   Genes: WP_051143220.1

9. Aspartate carbamoyltransferase (ASPCT), EC 2.1.3.2
   L-Aspartate + Carbamoyl phosphate => N-Carbamoyl-L-aspartate + H+ + Phosphate  (cytosol)
   Genes: WP_022899418.1

10. Dihydroorotase (DHORTS), EC 3.5.2.3
   (S)-Dihydroorotate + H2O <=> N-Carbamoyl-L-aspartate + H+  (cytosol)
   Genes: WP_022899417.1

11. CTP synthase (glutamine) (CTPS2), EC 6.3.4.2
   ATP + L-Glutamine + H2O + UTP => ADP + CTP + L-Glutamate + 2 H+ + Phosphate  (cytosol)
   Genes: WP_026939784.1

12. Dihydoorotic acid dehydrogenase (quinone8) (DHORD2)
   (S)-Dihydroorotate + Ubiquinone-8 => Orotate + Ubiquinol-8  (cytosol)
   Genes: WP_026939800.1

13. Orotate phosphoribosyltransferase (ORPT), EC 2.4.2.10
   Orotidine 5'-phosphate + Diphosphate <=> Orotate + 5-Phospho-alpha-D-ribose 1-diphosphate  (cytosol)
   Genes: WP_022901244.1

14. Glutamine phosphoribosyldiphosphate amidotransferase (GLUPRT), EC 2.4.2.14
   L-Glutamine + H2O + 5-Phospho-alpha-D-ribose 1-diphosphate => L-Glutamate + Diphosphate + 5-Phospho-beta-D-ribosylamine  (cytosol)
   Genes: WP_022901184.1 or WP_022901670.1

15. Phosphoribosylglycinamide synthase (PRAGSr), EC 6.3.4.13
   ATP + Glycine + 5-Phospho-beta-D-ribosylamine <=> ADP + N1-(5-Phospho-D-ribosyl)glycinamide + H+ + Phosphate  (cytosol)
   Genes: WP_022901189.1

16. Dihydroorotic acid (menaquinone-8) (DHORD5)
   (S)-Dihydroorotate + Menaquinone 8 => Menaquinol 8 + Orotate  (cytosol)
   Genes: WP_026939800.1

17. IMP dehydrogenase (IMPD), EC 1.1.1.205
   H2O + IMP + Nicotinamide adenine dinucleotide => H+ + Nicotinamide adenine dinucleotide - reduced + Xanthosine 5'-phosphate  (cytosol)
   Genes: WP_022900871.1 or (WP_022900871.1 and WP_022900888.1 and WP_026940382.1)

18. GMP synthase (GMPS2), EC 6.3.5.2
   ATP + L-Glutamine + H2O + Xanthosine 5'-phosphate => AMP + L-Glutamate + GMP + 2 H+ + Diphosphate  (cytosol)
   Genes: WP_022900865.1

19. Orotidine-5'-phosphate decarboxylase (OMPDC), EC 4.1.1.23
   H+ + Orotidine 5'-phosphate => CO2 + UMP  (cytosol)
   Genes: WP_026939835.1

20. Phosphoribosylaminoimidazolesuccinocarboxamide synthase (PRASCSi), EC 6.3.2.6
   5-amino-1-(5-phospho-D-ribosyl)imidazole-4-carboxylate + L-Aspartate + ATP => (S)-2-[5-Amino-1-(5-phospho-D-ribosyl)imidazole-4-carboxamido]succinate + ADP + H+ + Phosphate  (cytosol)
   Genes: WP_022901193.1

Genes: WP_022901397.1, WP_022901224.1, WP_022900845.1, WP_022899418.1, WP_026939784.1, WP_026939800.1, WP_022899417.1, WP_022900846.1, WP_022900957.1, WP_022901184.1, WP_022901670.1, WP_022900865.1, WP_022900871.1, WP_022900888.1, WP_026940382.1, WP_026939835.1, WP_022901244.1, WP_022901189.1, WP_051143220.1, WP_022901193.1, WP_022901206.1, WP_026940273.1